AGORA2 Lachnospira pectinoschiza ERR1022352: Tryptophan metabolism
Organism: Lachnospira pectinoschiza ERR1022352
8 reactions and 7 genes.
Reactions are grouped by the subsystem they have in other AGORA2 strains.

reaction | equation | compartment | EC | gene rule | PMID
anthranilate synthase | chorismate + L-glutamine -> anthranilate + L-glutamate + H+ + Pyruvate | cytoplasm | 4.1.3.27 | ERR1022352.contigs.RAST.CDS.746 and ERR1022352.contigs.RAST.CDS.745 | -
anthranilate phosphoribosyltransferase | anthranilate + 5-Phospho-alpha-D-ribose 1-diphosphate -> Diphosphate + N-(5-Phospho-D-ribosyl)anthranilate | cytoplasm | 2.4.2.18 | ERR1022352.contigs.RAST.CDS.1348 | -
phosphoribosylanthranilate isomerase | N-(5-Phospho-D-ribosyl)anthranilate <-> 1-(2-Carboxyphenylamino)-1-deoxy-D-ribulose 5-phosphate | cytoplasm | 5.3.1.24 | ERR1022352.contigs.RAST.CDS.743 | -
indole-3-glycerol-phosphate synthase | 1-(2-Carboxyphenylamino)-1-deoxy-D-ribulose 5-phosphate + H+ -> C-(3-Indolyl)-glycerol 3-phosphate + CO2 + H2O | cytoplasm | 4.1.1.48 | ERR1022352.contigs.RAST.CDS.744 | -
tryptophan synthase (indoleglycerol phosphate) | C-(3-Indolyl)-glycerol 3-phosphate + L-serine -> Glyceraldehyde 3-phosphate + H2O + L-tryptophan | cytoplasm | 4.2.1.20 | ERR1022352.contigs.RAST.CDS.741 and ERR1022352.contigs.RAST.CDS.742 | -
(1S,2R)-1-C-(indol-3-yl)glycerol 3-phosphate | C-(3-Indolyl)-glycerol 3-phosphate <-> Glyceraldehyde 3-phosphate + Indole | cytoplasm | 4.2.1.20 | ERR1022352.contigs.RAST.CDS.741 and ERR1022352.contigs.RAST.CDS.742 | -
tryptophan synthase (indole) | Indole + L-serine -> H2O + L-tryptophan | cytoplasm | 4.2.1.122, 4.2.1.20 | ERR1022352.contigs.RAST.CDS.741 and ERR1022352.contigs.RAST.CDS.742 | -
anthranilate synthase 2 | chorismate + Ammonium -> anthranilate + H2O + H+ + Pyruvate | cytoplasm | 4.1.3.27 | ERR1022352.contigs.RAST.CDS.745 and ERR1022352.contigs.RAST.CDS.746 | -

Genes: ERR1022352.contigs.RAST.CDS.1348, ERR1022352.contigs.RAST.CDS.746, ERR1022352.contigs.RAST.CDS.745, ERR1022352.contigs.RAST.CDS.744, ERR1022352.contigs.RAST.CDS.743, ERR1022352.contigs.RAST.CDS.741, ERR1022352.contigs.RAST.CDS.742